Riboflavin biosynthesis in Kribbella shirazensis

Class: Cofactor biosynthesis. Proteins placed by automatic annotation (unreviewed entries).

Sub-pathway: 2-hydroxy-3-oxobutyl phosphate from D-ribulose 5-phosphate
Step 1 of 1: 3,4-dihydroxy-2-butanone-4-phosphate synthase (EC 4.1.99.12). Genes: BJY22_000830 (A0A7X5ZYP5)
  D-ribulose 5-phosphate = (2S)-2-hydroxy-3-oxobutyl phosphate + formate + H(+) [RHEA:18457]
Step 1 of 1: 3,4-dihydroxy-2-butanone-4-phosphate synthase (EC 4.1.99.12); GTP cyclohydrolase II (EC 3.5.4.25). Genes: ribBA (BJY22_003237, A0A7X5VA75)
  D-ribulose 5-phosphate = (2S)-2-hydroxy-3-oxobutyl phosphate + formate + H(+) [RHEA:18457]
  GTP + 4 H2O = 2,5-diamino-6-hydroxy-4-(5-phosphoribosylamino)-pyrimidine + formate + 2 phosphate + 3 H(+) [RHEA:23704]

Sub-pathway: 5-amino-6-(D-ribitylamino)uracil from GTP
Step 2 of 4: diaminohydroxyphosphoribosylaminopyrimidine deaminase (EC 3.5.4.26); 5-amino-6-(5-phosphoribosylamino)uracil reductase (EC 1.1.1.193). Genes: BJY22_003234 (A0A7X5VBJ0)
  2,5-diamino-6-hydroxy-4-(5-phosphoribosylamino)-pyrimidine + H2O + H(+) = 5-amino-6-(5-phospho-D-ribosylamino)uracil + NH4(+) [RHEA:21868]
  5-amino-6-(5-phospho-D-ribitylamino)uracil + NADP(+) = 5-amino-6-(5-phospho-D-ribosylamino)uracil + NADPH + H(+) [RHEA:17845]

Sub-pathway: riboflavin from 2-hydroxy-3-oxobutyl phosphate and 5-amino-6-(D-ribitylamino)uracil
Step 1 of 2: 6,7-dimethyl-8-ribityllumazine synthase (EC 2.5.1.78). Genes: ribH (BJY22_003238, A0A7X5VA89)
  (2S)-2-hydroxy-3-oxobutyl phosphate + 5-amino-6-(D-ribitylamino)uracil = 6,7-dimethyl-8-(1-D-ribityl)lumazine + phosphate + 2 H2O + H(+) [RHEA:26152]
